One subsystem of EMBL GEMs Clostridium argentinense 89G, a genome-scale metabolic model of Clostridium argentinense 89G: 6 reactions and 11 genes.
The model file names no subsystems; reactions are grouped by the subsystem or pathway that their identifiers have in BiGG, VMH, KEGG or MetaCyc, so a group may be only a fragment of its pathway.

- L-Alanine <-> D-Alanine in the cytosol. Alanine racemase (EC 5.1.1.1), encoded by WP_039636464.1 or WP_039636837.1.
- 2-Oxoglutarate + L-Alanine <-> L-Glutamate + Pyruvate in the cytosol. L-alanine transaminase (EC 2.6.1.2), encoded by WP_039630293.1 or WP_039637225.1.
- 2-Oxoglutarate + L-Aspartate <-> L-Glutamate + Oxaloacetate in the cytosol. Aspartate transaminase (EC 2.6.1.1), encoded by WP_039630293.1 or WP_039631482.1 or WP_039631999.1 or WP_039632949.1 or WP_039632992.1.
- L-Asparagine + H2O -> L-Aspartate + Ammonium in the cytosol. L-asparaginase (EC 3.5.1.38), encoded by WP_039631478.1.
- L-Aspartate + ATP + L-Glutamine + H2O -> AMP + L-Asparagine + L-Glutamate + H+ + Diphosphate in the cytosol. Asparagine synthase (glutamine-hydrolysing) (EC 6.3.5.4), encoded by WP_039633441.1.
- L-Aspartate + ATP + Ammonium -> AMP + L-Asparagine + H+ + Diphosphate in the cytosol. Asparagine synthetase (EC 6.3.1.1), encoded by WP_052268143.1.

Genes: WP_039636464.1, WP_039636837.1, WP_039630293.1, WP_039637225.1, WP_039631478.1, WP_039633441.1, WP_052268143.1, WP_039631482.1, WP_039631999.1, WP_039632949.1, WP_039632992.1

Subsystem: Alanine and Aspartate Metabolism